L-threonine biosynthesis in Endozoicomonas montiporae

Class: Amino-acid biosynthesis. Proteins placed by automatic annotation (unreviewed entries).

Sub-pathway: L-threonine from L-aspartate
Step 1 of 5: aspartate kinase (EC 2.7.2.4). Genes: GZ77_04620 (A0A081NBJ5)
  L-aspartate + ATP = 4-phospho-L-aspartate + ADP [RHEA:23776]
Step 2 of 5: aspartate-semialdehyde dehydrogenase (EC 1.2.1.11). Genes: asd (GZ77_02105, A0A081NAI7)
  L-aspartate 4-semialdehyde + phosphate + NADP(+) = 4-phospho-L-aspartate + NADPH + H(+) [RHEA:24284]
Step 3 of 5: homoserine dehydrogenase (EC 1.1.1.3). Genes: GZ77_04430 (A0A081NBG6)
  L-homoserine + NAD(+) = L-aspartate 4-semialdehyde + NADH + H(+) [RHEA:15757]
Step 4 of 5: homoserine kinase (EC 2.7.1.39). Genes: thrB (GZ77_22505, A0A081N0C2)
  L-homoserine + ATP = O-phospho-L-homoserine + ADP + H(+) [RHEA:13985]
Step 5 of 5: threonine synthase (EC 4.2.3.1). Genes: GZ77_04425 (A0A081NBG5)
  O-phospho-L-homoserine + H2O = L-threonine + phosphate [RHEA:10840]
